# Alanine, aspartate and glutamate metabolism - Lelliottia jeotgali
KEGG pathway lef00250
Organism: Lelliottia jeotgali (Prokaryotes > Bacteria > Enterobacteria > Lelliottia)
Projected from a reference pathway through KEGG orthologs, so not all of it need apply to this organism.
Class: Metabolism > Amino acid metabolism

GABA (gamma-Aminobutyrate) shunt (module M00027, partly present):
Step 1: L-Glutamate => 4-Aminobutanoate. Reaction R00261. No gene is listed for this step.
Step 2: 4-Aminobutanoate <=> Succinate semialdehyde. 4-Aminobutanoate + 2-Oxoglutarate <=> Succinate semialdehyde + L-Glutamate (R01648, EC 2.6.1.19). Catalysed by 4-aminobutyrate aminotransferase: LJPFL01_3971.
Step 3: Succinate semialdehyde => Succinate. Succinate semialdehyde + NAD+ + H2O <=> Succinate + NADH + H+ (R00713, EC 1.2.1.16, 1.2.1.24). Catalysed by succinate-semialdehyde dehydrogenase / glutarate-semialdehyde dehydrogenase: LJPFL01_0584, LJPFL01_3780; succinate-semialdehyde dehydrogenase: LJPFL01_2075. Alternatively: Succinate semialdehyde + NADP+ + H2O <=> Succinate + NADPH + H+ (R00714, EC 1.2.1.16, 1.2.1.79). Catalysed by succinate-semialdehyde dehydrogenase / glutarate-semialdehyde dehydrogenase: LJPFL01_0584, LJPFL01_3780; succinate-semialdehyde dehydrogenase: LJPFL01_2075.

Further reactions:
L-Glutamate <=> Ammonia + 2-Oxoglutarate. L-Glutamate + NADP+ + H2O <=> 2-Oxoglutarate + Ammonia + NADPH + H+ (R00248, EC 1.4.1.13, 1.4.1.4). Catalysed by glutamate dehydrogenase (NADP+): LJPFL01_1715; glutamate synthase (NADPH) large chain: LJPFL01_3760; glutamate synthase (NADPH) small chain: LJPFL01_3761.
L-Glutamine + 2-Oxoglutarate => L-Glutamate. 2 L-Glutamate + NADP+ <=> L-Glutamine + 2-Oxoglutarate + NADPH + H+ (R00114, EC 1.4.1.13). Catalysed by glutamate synthase (NADPH) large chain: LJPFL01_3760; glutamate synthase (NADPH) small chain: LJPFL01_3761.
L-Glutamate => L-Glutamine. ATP + L-Glutamate + Ammonia <=> ADP + Orthophosphate + L-Glutamine (R00253, EC 6.3.1.2). Catalysed by glutamine synthetase: LJPFL01_4229.
L-Glutamine => Ammonia + L-Glutamate. L-Glutamine + H2O <=> L-Glutamate + Ammonia (R00256, EC 3.5.1.2, 6.3.5.5). Catalysed by glutaminase: LJPFL01_2077; carbamoyl-phosphate synthase large subunit: LJPFL01_0677; carbamoyl-phosphate synthase small subunit: LJPFL01_0676.
L-Glutamine => Carbamoyl phosphate. 2 ATP + L-Glutamine + HCO3- + H2O <=> 2 ADP + Orthophosphate + L-Glutamate + Carbamoyl phosphate (R00575, EC 6.3.5.5). Catalysed by carbamoyl-phosphate synthase large subunit: LJPFL01_0677; carbamoyl-phosphate synthase small subunit: LJPFL01_0676.
2-Oxoglutaramate => 2-Oxoglutarate. 2-Oxoglutaramate + H2O <=> 2-Oxoglutarate + Ammonia (R00269, EC 3.5.1.3). Catalysed by omega-amidase: LJPFL01_0845.
L-Glutamine => D-Glucosamine 6-phosphate. L-Glutamine + D-Fructose 6-phosphate <=> L-Glutamate + D-Glucosamine 6-phosphate (R00768, EC 2.6.1.16). Catalysed by glutamine---fructose-6-phosphate transaminase (isomerizing): LJPFL01_4269.
L-Glutamine => 5-Phosphoribosylamine. 5-Phosphoribosylamine + Diphosphate + L-Glutamate <=> L-Glutamine + 5-Phospho-alpha-D-ribose 1-diphosphate + H2O (R01072, EC 2.4.2.14). Catalysed by amidophosphoribosyltransferase: LJPFL01_2934.
(S)-1-Pyrroline-5-carboxylate <=> L-Glutamate. (S)-1-Pyrroline-5-carboxylate + NAD+ + 2 H2O <=> L-Glutamate + NADH + H+ (R00707, EC 1.2.1.88). Catalysed by RHH-type transcriptional regulator, proline utilization regulon repressor / proline dehydrogenase / delta 1-pyrroline-5-carboxylate dehydrogenase: LJPFL01_1560.
(S)-1-Pyrroline-5-carboxylate <=> L-Glutamate. (S)-1-Pyrroline-5-carboxylate + NADP+ + 2 H2O <=> L-Glutamate + NADPH + H+ (R00708, EC 1.2.1.88). Catalysed by RHH-type transcriptional regulator, proline utilization regulon repressor / proline dehydrogenase / delta 1-pyrroline-5-carboxylate dehydrogenase: LJPFL01_1560.
L-Alanine <=> Pyruvate. L-Alanine + 2-Oxoglutarate <=> Pyruvate + L-Glutamate (R00258, EC 2.6.1.2). Catalysed by alanine-synthesizing transaminase: LJPFL01_2906.
2-Oxosuccinamate => Oxaloacetate. 2-Oxosuccinamate + H2O <=> Oxaloacetate + Ammonia (R00348, EC 3.5.1.3). Catalysed by omega-amidase: LJPFL01_0845.
L-Aspartate <=> Oxaloacetate. L-Aspartate + 2-Oxoglutarate <=> Oxaloacetate + L-Glutamate (R00355, EC 2.6.1.1). Catalysed by aspartate aminotransferase: LJPFL01_1486.
L-Aspartate => Oxaloacetate. L-Aspartate + H2O + Oxygen <=> Oxaloacetate + Ammonia + Hydrogen peroxide (R00357, EC 1.4.3.16). Catalysed by L-aspartate oxidase: LJPFL01_3115.
L-Aspartate => L-Asparagine. ATP + L-Aspartate + Ammonia <=> AMP + Diphosphate + L-Asparagine (R00483, EC 6.3.1.1). Catalysed by aspartate--ammonia ligase: LJPFL01_4253.
L-Asparagine => L-Aspartate. L-Asparagine + H2O <=> L-Aspartate + Ammonia (R00485, EC 3.5.1.1). Catalysed by L-asparaginase: LJPFL01_1709; L-asparaginase / beta-aspartyl-peptidase: LJPFL01_1388.
L-Aspartate => Fumarate. L-Aspartate <=> Fumarate + Ammonia (R00490, EC 4.3.1.1). Catalysed by aspartate ammonia-lyase: LJPFL01_0374.
L-Aspartate <=> L-Asparagine. ATP + L-Aspartate + L-Glutamine + H2O <=> AMP + Diphosphate + L-Asparagine + L-Glutamate (R00578, EC 6.3.5.4). Catalysed by asparagine synthase (glutamine-hydrolysing): LJPFL01_1243.
L-Aspartate => N6-(1,2-Dicarboxyethyl)-AMP. GTP + IMP + L-Aspartate <=> GDP + Orthophosphate + N6-(1,2-Dicarboxyethyl)-AMP (R01135, EC 6.3.4.4). Catalysed by adenylosuccinate synthase: LJPFL01_0409.
N6-(1,2-Dicarboxyethyl)-AMP => Fumarate. N6-(1,2-Dicarboxyethyl)-AMP <=> Fumarate + AMP (R01083, EC 4.3.2.2). Catalysed by adenylosuccinate lyase: LJPFL01_1667.
L-Aspartate => N-Carbamoyl-L-aspartate. Carbamoyl phosphate + L-Aspartate <=> Orthophosphate + N-Carbamoyl-L-aspartate (R01397, EC 2.1.3.2). Catalysed by aspartate carbamoyltransferase catalytic subunit: LJPFL01_0497; aspartate carbamoyltransferase regulatory subunit: LJPFL01_0496.
L-Aspartate => N-(L-Arginino)succinate. ATP + L-Citrulline + L-Aspartate <=> AMP + Diphosphate + N-(L-Arginino)succinate (R01954, EC 6.3.4.5). Catalysed by argininosuccinate synthase: LJPFL01_3711.
N-(L-Arginino)succinate => Fumarate. N-(L-Arginino)succinate <=> Fumarate + L-Arginine (R01086, EC 4.3.2.1). Catalysed by argininosuccinate lyase: LJPFL01_4146.
